# Proteoglycans in cancer - Ochotona curzoniae (black-lipped pika)
KEGG pathway ocz05205
Organism: Ochotona curzoniae (black-lipped pika) (Eukaryotes > Animals > Mammals > Lagomorpha)
Genes are placed on KEGG's reference pathway by orthology. The organism may not use every step.
Class: Human Diseases > Cancer: overview

## Interactions and regulation (reference wiring, genes placed by orthology)
Key: -> activation, -| inhibition, => induced expression, =| repressed expression, --- binding, -+- dissociation, ..> indirect effect, -/- lost interaction, ... state change.
HPSE/HPSE2/121166321 [HPSE] ... SDC1
SDC1 -> MAPK3/MAPK1 (phosphorylation, indirect effect)
MAPK3/MAPK1 => PLAU; PLAUR (indirect effect)
ERBB2 -> GRB2
ERBB2 --- CD44
CD44 -> VAV2/VAV1/VAV3
CD44 --- Hyaluronic acid
VAV2/VAV1/VAV3 -> RAC1
GRB2 -> HRAS group (HRAS, KRAS, NRAS, RRAS, RRAS2, MRAS) (indirect effect)
HRAS group -> BRAF group (BRAF, RAF1, ARAF, 121166730 [ARAF])
BRAF group -> MAP2K1/MAP2K2 (phosphorylation)
MAP2K1/MAP2K2 -> MAPK3/MAPK1 (phosphorylation)
SRC -> CTTN/HCLS1 (phosphorylation)
COL1A2/COL1A1 -> ITGA2/ITGB1
VTN -> ITGAV/ITGB3
VTN --- Heparan sulfate
Heparan sulfate --- ITGA2/ITGB1
SDC1 -> ITGAV/ITGB3
CD44 --- CDC42; IQGAP1
IQGAP1 -> MAPK3/MAPK1
MAPK3/MAPK1 phosphorylates ESR1
ESR1 => CCND1
CDC42 -> PAK1
PAK1 --- 121152510 [FLNA]; TIAM1
TIAM1 -> RAC1
RAC1 ..> PAK1
the complex of CDC42 + IQGAP1 --- ACTG1/ACTB
FN1 --- Heparan sulfate
FN1 -> ITGAV/ITGB5/121167264 [ITGB5]
Binding domain for HGF in heparin/heparan sulfate --- HGF
HGF -> MET
MET -> GAB1; GRB2
BRAF group -> MAPK3/MAPK1 (phosphorylation, indirect effect)
GAB1 -> PIK3CD group (PIK3CD, PIK3CA, PIK3CB, PIK3R1, PIK3R2, 121154758 [PIK3R1_2_3])
PIK3CD group -> AKT3/AKT1/AKT2 (phosphorylation, indirect effect)
CD44 -> TIAM1; ARHGEF1/121147519 [ARHGEF1]; ARHGEF12
ARHGEF12 -> RHOA/121150479 [RHOA]
RHOA/121150479 [RHOA] -> PLCE1
PLCE1 ..> ITPR1/ITPR2
ITPR1/ITPR2 -> CAMK2B group (CAMK2B, CAMK2D, CAMK2G, CAMK2A) (indirect effect)
CAMK2B group phosphorylates 121152510 [FLNA]
ARHGEF1/121147519 [ARHGEF1] --- RHOA/121150479 [RHOA]
RHOA/121150479 [RHOA] --- ROCK1/ROCK2
ROCK1/ROCK2 ..> ANK1/ANK2/ANK3
ROCK1/ROCK2 -> GAB1; SLC9A1; PPP1CA group (PPP1CA, PPP1CC, PPP1CB, PPP1R12A, PPP1R12B) (phosphorylation)
ANK1/ANK2/ANK3 --- TIAM1
FN1 -> ITGA5/ITGB1; SDC2
SDC2 -> EZR; RDX; MSN
EZR -> ACTG1/ACTB
MSN -> ACTG1/ACTB
RDX -> ACTG1/ACTB
SDC1 -> WNT1
WNT1 -> FZD2 group (FZD2, FZD3, FZD4, FZD5, FZD8, FZD6, FZD1, FZD7, FZD10, 121167594 [FZD6], 121168104 [FZD1_7], 121151939 [FZD9_10], 121168011 [FZD9_10])
FZD2 group -> CTNNB1 (indirect effect)
CD44 --- ANK1/ANK2/ANK3
ANK1/ANK2/ANK3 -> ITPR1/ITPR2
CD44 --- NANOG; TWIST1/TWIST2
NANOG --- the complex of DDX5 + DROSHA; 121166575 [STAT3]/121170050 [STAT3]
FN1 --- Binding domain for FGF2 in heparin/heparan sulfate
FN1 -> SDC4
Binding domain for FGF2 in heparin/heparan sulfate --- FGF2
FGF2 -> FGFR1
FGFR1 -> FRS2; PLCG1/PLCG2
PLCG1/PLCG2 -> PRKCA/PRKCB/PRKCG (indirect effect)
FRS2 -> the complex of GRB2 + PTPN11 (indirect effect)
the complex of GRB2 + PTPN11 -> SOS2/SOS1
SOS2/SOS1 -> HRAS group
HRAS group -> MAPK3/MAPK1 (phosphorylation, indirect effect)
ITGA5/ITGB1 -> SRC
SDC4 -> PRKCA; PXN
the complex of EGFR + CAV1/CAV2/CAV3 ..> CD63
Binding domain for FGF2 in heparin/heparan sulfate --- HBEGF
FGFR1 -> MAPK3/MAPK1 (phosphorylation, indirect effect)
HBEGF -> EGFR
EGFR -> MAPK3/MAPK1 (phosphorylation, indirect effect)
GPC1 -> HBEGF; FGF2
DCN --- IGF1; EGFR; the complex of TLR2 + TLR4/121167648 [TLR4]; ERBB2 group (ERBB2, ERBB3, ERBB4, 121168093 [ERBB4]); MET
DCN -| TGFB1/121153777 [TGFB1]
IGF1 --- IGF1R
IGF1R -> PIK3CD group (phosphorylation)
PIK3CD group -> 121151750 [PDPK1]/121167932 [PDPK1] (indirect effect)
AKT3/AKT1/AKT2 -> MTOR (indirect effect)
MTOR -> RPS6KB2/RPS6KB1 (phosphorylation)
RPS6KB2/RPS6KB1 -> the complex of EIF4B + RPS6
121151750 [PDPK1]/121167932 [PDPK1] -> RPS6KB2/RPS6KB1 (indirect effect)
EGFR -> CASP3; MAPK3/MAPK1 (indirect effect)
MAPK3/MAPK1 => CDKN1A (indirect effect)
ERBB2 group -| CTNNB1; MYC; HIF1A (indirect effect)
MYC => TFAP4/121167910 [TFAP4]
TFAP4/121167910 [TFAP4] -| CDKN1A
CTNNB1 => VEGFA/121158611 [VEGFA]
HIF1A => VEGFA/121158611 [VEGFA]
the complex of TLR2 + TLR4/121167648 [TLR4] => TNF; IL12B (indirect effect)
MET --- CBL
CBL -| MYC; CTNNB1; HIF1A (indirect effect)
CBL => TIMP3; THBS1 (indirect effect)
THBS1 -| MMP2
MMP2 -| VEGFA/121158611 [VEGFA]
VEGFA/121158611 [VEGFA] -| KDR
TIMP3 -| MMP2
Heparan sulfate --- WNT1 group (WNT1, WNT2B, WNT2, WNT4, WNT5B, WNT5A, WNT6, WNT7B, WNT7A, WNT9A, WNT9B, WNT10A, WNT10B, WNT11, WNT16, 121168092 [WNT6], 121168090 [WNT10])
WNT1 group -> FZD2 group
GPC3 -> IGF2; WNT1 group
IGF2 -> IGF1R
IGF1R -> MAPK3/MAPK1 (phosphorylation, indirect effect)
SHH/IHH --- Heparan sulfate
SHH/IHH -> GPC3
SHH/IHH -+- PTCH1
PTCH1 --- SMO
FASLG -> FAS
MAPK14 group (MAPK14, MAPK13, MAPK12, MAPK11) -> HSPB2 (phosphorylation)
TGFB2 -> SMAD2 (phosphorylation, indirect effect)
MDM2 -| TP53
HSPG2 -> ITGA2/ITGB1; VEGFA/121158611 [VEGFA]
HSPG2 ... HSPG2
ITGA2/ITGB1 -> PTPN6; PRKACB/PRKACA/121169193 [PKA]
PTPN6 -| KDR (dephosphorylation)
VEGFA/121158611 [VEGFA] -> KDR
Heparan sulfate --- VEGFA/121158611 [VEGFA]

## Genes
WNT2B (121168541): wingless-type MMTV integration site family, member 2 [K00182]
WNT2 (121170885): wingless-type MMTV integration site family, member 2 [K00182]
WNT4 (121156013): wingless-type MMTV integration site family, member 4 [K00408]
WNT5B (121151062): wingless-type MMTV integration site family, member 5 [K00444]
WNT5A (121166020): wingless-type MMTV integration site family, member 5 [K00444]
WNT6 (121160538): wingless-type MMTV integration site family, member 6 [K00445]
121168092: wingless-type MMTV integration site family, member 6 [K00445]
WNT7B (121163865): wingless-type MMTV integration site family, member 7 [K00572]
WNT7A (121165910): wingless-type MMTV integration site family, member 7 [K00572]
PIK3CD (121161475): phosphatidylinositol 4,5-bisphosphate 3-kinase catalytic subunit delta isoform isoform X1 [K00922; EC 2.7.1.153]
PIK3CA (121171187): phosphatidylinositol 4,5-bisphosphate 3-kinase catalytic subunit alpha isoform isoform X1 [K00922; EC 2.7.1.153]
PIK3CB (121172364): phosphatidylinositol 4,5-bisphosphate 3-kinase catalytic subunit beta isoform [K00922; EC 2.7.1.153]
WNT9A (121151837): wingless-type MMTV integration site family, member 9 [K01064]
WNT9B (121162264): wingless-type MMTV integration site family, member 9 [K01064]
PLCG1 (121157332): (RefSeq) 1-phosphatidylinositol 4,5-bisphosphate phosphodiesterase gamma-1 isoform X1 [K01116; EC 3.1.4.11]
PLAU (121153421): urokinase plasminogen activator [K01348; EC 3.4.21.73]
WNT10A (121160539): wingless-type MMTV integration site family, member 10 [K01357]
WNT10B (121161867): wingless-type MMTV integration site family, member 10 [K01357]
121168090: wingless-type MMTV integration site family, member 10 [K01357]
121161995: procathepsin L-like [K01365; EC 3.4.22.15]
WNT11 (121145391): wingless-type MMTV integration site family, member 11 [K01384]
MMP2 (121158078): matrix metalloproteinase-2 (gelatinase A) [K01398; EC 3.4.24.24]
WNT16 (121170921): wingless-type MMTV integration site family, member 16 [K01558]
CTNNB1 (121165615): catenin beta 1 [K02105]
CASP3 (121146714): caspase 3 [K02187; EC 3.4.22.56]
FZD2 (121162285): frizzled 2 [K02235]
FZD3 (121146520): frizzled 3 [K02329]
FZD4 (121145461): (RefSeq) frizzled-4 [K02354]
FZD5 (121159390): frizzled 5/8 [K02375]
FZD8 (121164443): frizzled 5/8 [K02375]
FZD6 (121151391): frizzled 6 [K02376]
121167594: frizzled 6 [K02376]
FZD1 (121145764): frizzled 1/7 [K02432]
FZD7 (121159383): frizzled 1/7 [K02432]
121168104: frizzled 1/7 [K02432]
121154758: phosphatidylinositol 3-kinase regulatory subunit gamma isoform X1 [K02649]
PIK3R1 (121155633): phosphatidylinositol 3-kinase regulatory subunit alpha isoform X1 [K02649]
PIK3R2 (121163290): phosphatidylinositol 3-kinase regulatory subunit beta [K02649]
PRKCA (121162506): (RefSeq) protein kinase C alpha type isoform X1 [K02677; EC 2.7.11.13]
HRAS (121150013): GTPase HRas isoform X1 [K02833]
121151939: frizzled-9 [K02842]
FZD10 (121160942): (RefSeq) frizzled-10 [K02842]
121168011: frizzled-9 [K02842]
RPS6 (121144711): small subunit ribosomal protein S6e [K02991]
SOS2 (121149186): son of sevenless homolog 2 isoform X1 [K03099]
SOS1 (121164831): son of sevenless homolog 1 isoform X1 [K03099]
TNF (121161949): tumor necrosis factor superfamily, member 2 [K03156]
WNT1 (121161876): wingless-type MMTV integration site family, member 1 [K03209]
EIF4B (121155918): (RefSeq) eukaryotic translation initiation factor 4B isoform X1 [K03258]
DROSHA (121154455): (RefSeq) ribonuclease 3 [K03685; EC 3.1.26.3]
PLAUR (121153588): (RefSeq) urokinase plasminogen activator surface receptor isoform X1 [K03985]
PRKACB (121161067): (RefSeq) cAMP-dependent protein kinase catalytic subunit beta isoform X1 [K04345; EC 2.7.11.11]
PRKACA (121163359): (RefSeq) cAMP-dependent protein kinase catalytic subunit alpha isoform X1 [K04345; EC 2.7.11.11]
121169193: cAMP-dependent protein kinase catalytic subunit alpha-like [K04345; EC 2.7.11.11]
EGFR (121145630): epidermal growth factor receptor isoform X1 [K04361; EC 2.7.10.1]
FGFR1 (121149974): (RefSeq) fibroblast growth factor receptor 1 isoform X1 [K04362; EC 2.7.10.1]
GRB2 (121162574): growth factor receptor-bound protein 2 [K04364]
BRAF (121170922): B-Raf proto-oncogene serine/threonine-protein kinase [K04365; EC 2.7.11.1]
RAF1 (121166118): RAF proto-oncogene serine/threonine-protein kinase isoform X1 [K04366; EC 2.7.11.1]
MAP2K1 (121149359): mitogen-activated protein kinase kinase 1 [K04368; EC 2.7.12.2]
MAP2K2 (121163235): mitogen-activated protein kinase kinase 2 [K04369; EC 2.7.12.2]
MAPK3 (121151568): (RefSeq) mitogen-activated protein kinase 3 [K04371; EC 2.7.11.24]
MAPK1 (121171962): (RefSeq) mitogen-activated protein kinase 1 isoform X1 [K04371; EC 2.7.11.24]
MYC (121155864): myc proto-oncogene protein isoform X1 [K04377]
FASLG (121159285): (RefSeq) tumor necrosis factor ligand superfamily member 6 [K04389]
FAS (121153305): (RefSeq) tumor necrosis factor receptor superfamily member 6 isoform X1 [K04390]
RAC1 (121162778): (RefSeq) ras-related C3 botulinum toxin substrate 1 isoform X1 [K04392]
CDC42 (121156011): (RefSeq) cell division control protein 42 homolog isoform X1 [K04393]
PAK1 (121145522): (RefSeq) serine/threonine-protein kinase PAK 1 [K04409; EC 2.7.11.1]
121152510: filamin-A isoform X1 [K04437]
MAPK14 (121158520): p38 MAP kinase [K04441; EC 2.7.11.24]
MAPK13 (121158521): p38 MAP kinase [K04441; EC 2.7.11.24]
MAPK12 (121163917): p38 MAP kinase [K04441; EC 2.7.11.24]
MAPK11 (121163930): p38 MAP kinase [K04441; EC 2.7.11.24]
TP53 (121169772): tumor protein p53 [K04451]
AKT3 (121148020): RAC-gamma serine/threonine-protein kinase [K04456; EC 2.7.11.1]
AKT1 (121152823): RAC-alpha serine/threonine-protein kinase isoform X1 [K04456; EC 2.7.11.1]
AKT2 (121153647): RAC-beta serine/threonine-protein kinase isoform X1 [K04456; EC 2.7.11.1]
SMAD2 (121159669): mothers against decapentaplegic homolog 2 [K04500]
CCND1 (121150074): G1/S-specific cyclin-D1 isoform X1 [K04503]
121150479: transforming protein RhoA-like isoform X1 [K04513]
RHOA (121165704): (RefSeq) transforming protein RhoA isoform X1 [K04513]
ROCK1 (121152130): Rho-associated protein kinase 1 [K04514; EC 2.7.11.39]
CAMK2B (121145899): calcium/calmodulin-dependent protein kinase (CaM kinase) II [K04515; EC 2.7.11.17]
CAMK2D (121147449): calcium/calmodulin-dependent protein kinase (CaM kinase) II [K04515; EC 2.7.11.17]
CAMK2G (121153418): calcium/calmodulin-dependent protein kinase (CaM kinase) II [K04515; EC 2.7.11.17]
CAMK2A (121154125): calcium/calmodulin-dependent protein kinase (CaM kinase) II [K04515; EC 2.7.11.17]
DCN (121156925): decorin [K04660]
RPS6KB2 (121150172): ribosomal protein S6 kinase beta [K04688; EC 2.7.11.1]
RPS6KB1 (121170362): ribosomal protein S6 kinase beta [K04688; EC 2.7.11.1]
121166575: signal transducer and activator of transcription 3 [K04692]
121170050: signal transducer and activator of transcription 3 [K04692]
CBL (121154184): (RefSeq) E3 ubiquitin-protein ligase CBL isoform X1 [K04707; EC 2.3.2.27]
ITPR1 (121166067): inositol 1,4,5-triphosphate receptor type 1 [K04958]
ITPR2 (121161141): inositol 1,4,5-triphosphate receptor type 2 [K04959]
ERBB2 (121170096): (RefSeq) receptor tyrosine-protein kinase erbB-2 isoform X1 [K05083; EC 2.7.10.1]
ERBB3 (121158875): receptor tyrosine-protein kinase erbB-3 [K05084; EC 2.7.10.1]
ERBB4 (121159379): receptor tyrosine-protein kinase erbB-4 [K05085; EC 2.7.10.1]
121168093: receptor tyrosine-protein kinase erbB-4 [K05085; EC 2.7.10.1]
IGF1R (121148868): (RefSeq) insulin-like growth factor 1 receptor isoform X1 [K05087; EC 2.7.10.1]
KDR (121147053): (RefSeq) vascular endothelial growth factor receptor 2 isoform X1 [K05098; EC 2.7.10.1]
MET (121170862): proto-oncogene tyrosine-protein kinase Met [K05099; EC 2.7.10.1]
IL12B (121153321): interleukin-12 subunit beta [K05425]
VEGFA (121158383): vascular endothelial growth factor A [K05448]
121158611: vascular endothelial growth factor A [K05448]
IGF1 (121159418): insulin-like growth factor 1 [K05459]
HGF (121150285): hepatocyte growth factor [K05460]
ACTG1 (121162629): (RefSeq) actin, cytoplasmic 2 [K05692]
ACTB (121162794): (RefSeq) actin, cytoplasmic 1 isoform X1 [K05692]
PTPN6 (121155465): tyrosine-protein phosphatase non-receptor type 6 isoform X1 [K05697; EC 3.1.3.48]
SRC (121157350): (RefSeq) proto-oncogene tyrosine-protein kinase Src isoform X1 [K05704; EC 2.7.10.2]
FN1 (121160567): (RefSeq) fibronectin isoform X1 [K05717]
ITGB1 (121164458): (RefSeq) integrin beta-1 isoform X1 [K05719]
VAV2 (121144814): guanine nucleotide exchange factor VAV [K05730]
VAV1 (121163283): guanine nucleotide exchange factor VAV [K05730]
VAV3 (121168504): guanine nucleotide exchange factor VAV [K05730]
TIAM1 (121156782): T-lymphoma invasion and metastasis-inducing protein 1 [K05731]
SLC9A1 (121156075): solute carrier family 9 (sodium/hydrogen exchanger), member 1 [K05742]
PXN (121172112): paxillin [K05760]
RDX (121154097): (RefSeq) radixin isoform X1 [K05762]
MSN (121170097): (RefSeq) moesin [K05763]
PLCG2 (121157882): (RefSeq) 1-phosphatidylinositol 4,5-bisphosphate phosphodiesterase gamma-2 isoform X1 [K05859; EC 3.1.4.11]
PLCE1 (121164312): (RefSeq) 1-phosphatidylinositol 4,5-bisphosphate phosphodiesterase epsilon-1 isoform X1 [K05860; EC 3.1.4.11]
CTTN (121150267): (RefSeq) src substrate cortactin [K06106]
HCLS1 (121171332): (RefSeq) hematopoietic lineage cell-specific protein isoform X1 [K06106]
PTCH1 (121161993): patched 1 [K06225]
SMO (121170767): smoothened [K06226]
COL1A2 (121145689): collagen type I alpha [K06236]
COL1A1 (121169711): collagen type I alpha [K06236]
VTN (121169928): (RefSeq) vitronectin [K06251]
HSPG2 (121161331): (RefSeq) basement membrane-specific heparan sulfate proteoglycan core protein [K06255]
CD44 (121156420): (RefSeq) CD44 antigen isoform X1 [K06256]
SDC1 (121165262): (RefSeq) syndecan-1 [K06257]
PPP1CA (121150085): (RefSeq) serine/threonine-protein phosphatase PP1-alpha catalytic subunit isoform X1 [K06269; EC 3.1.3.16]
PPP1CC (121160876): (RefSeq) serine/threonine-protein phosphatase PP1-gamma catalytic subunit [K06269; EC 3.1.3.16]
PPP1CB (121164777): (RefSeq) serine/threonine-protein phosphatase PP1-beta catalytic subunit isoform X1 [K06269; EC 3.1.3.16]
PPP1R12A (121157151): protein phosphatase 1 regulatory subunit 12A [K06270]
121151750: 3-phosphoinositide-dependent protein kinase 1 [K06276; EC 2.7.11.1]
121167932: 3-phosphoinositide-dependent protein kinase 1 isoform X1 [K06276; EC 2.7.11.1]
CAV1 (121170918): (RefSeq) caveolin-1 isoform X1 [K06278]
ITGA2 (121154523): (RefSeq) integrin alpha-2 [K06481]
ITGA5 (121156392): (RefSeq) integrin alpha-5 isoform X1 [K06484]
ITGAV (121150713): (RefSeq) integrin alpha-V isoform X1 [K06487]
ITGB3 (121162353): (RefSeq) integrin beta-3 isoform X1 [K06493]
CD63 (121163165): (RefSeq) CD63 antigen [K06497]
121167264: integrin beta-5 [K06588]
ITGB5 (121171300): (RefSeq) integrin beta-5 [K06588]
CDKN1A (121158527): cyclin-dependent kinase inhibitor 1 [K06625]
MDM2 (121157644): (RefSeq) E3 ubiquitin-protein ligase Mdm2 isoform X1 [K06643; EC 2.3.2.27]
MTOR (121161492): serine/threonine-protein kinase mTOR [K07203; EC 2.7.11.1]
PTPN11 (121160858): tyrosine-protein phosphatase non-receptor type 11 isoform X1 [K07293; EC 3.1.3.48]
ARHGEF12 (121154048): (RefSeq) rho guanine nucleotide exchange factor 12 isoform X1 [K07532]
KRAS (121161136): (RefSeq) GTPase KRas isoform X1 [K07827]
NRAS (121168598): (RefSeq) GTPase NRas [K07828]
RRAS (121154894): Ras-related protein R-Ras [K07829]
RRAS2 (121162208): (RefSeq) ras-related protein R-Ras2 isoform X1 [K07830]
MRAS (121172433): Ras-related protein M-Ras [K07831]
HPSE (121147336): heparanase [K07964; EC 3.2.1.166]
121166321: heparanase [K07964; EC 3.2.1.166]
HPSE2 (121164258): heparanase 2 [K07965; EC 3.2.1.-]
EZR (121146063): (RefSeq) ezrin [K08007]
GPC1 (121151228): glypican 1 [K08107]
GPC3 (121169030): glypican 3 [K08109]
HIF1A (121153055): hypoxia-inducible factor 1 alpha [K08268]
HBEGF (121152750): heparin-binding EGF-like growth factor [K08523]
ESR1 (121146118): estrogen receptor alpha [K08550]
121166730: A-Raf proto-oncogene serine/threonine-protein kinase [K08845; EC 2.7.11.1]
ARAF (121168862): A-Raf proto-oncogene serine/threonine-protein kinase [K08845; EC 2.7.11.1]
TWIST1 (121145811): twist [K09069]
TWIST2 (121151225): twist [K09069]
TFAP4 (121151713): transcription factor AP-4 [K09108]
121167910: transcription factor AP-4 [K09108]
ANK2 (121146986): ankyrin-2 [K09255]
ANK3 (121153340): ankyrin-3 [K09259]
HSPB2 (121154108): heat shock protein beta-2 [K09543]
GAB1 (121147579): GRB2-associated-binding protein 1 [K09593]
TLR2 (121146964): (RefSeq) toll-like receptor 2 isoform X1 [K10159]
TLR4 (121144779): (RefSeq) toll-like receptor 4 isoform X1 [K10160]
121167648: toll-like receptor 4 isoform X1 [K10160]
NANOG (121155539): homeobox protein Nanog [K10164]
ANK1 (121165524): ankyrin-1 [K10380]
SHH (121159271): sonic hedgehog [K11988]
IHH (121160543): indian hedgehog [K11989]
PPP1R12B (121159949): protein phosphatase 1 regulatory subunit 12B [K12329]
121147519: rho guanine nucleotide exchange factor 1-like [K12330]
ARHGEF1 (121153571): (RefSeq) rho guanine nucleotide exchange factor 1 isoform X1 [K12330]
FRS2 (121157521): fibroblast growth factor receptor substrate 2 [K12461]
DDX5 (121162492): ATP-dependent RNA helicase DDX5/DBP2 [K12823; EC 5.6.2.7]
CAV2 (121170932): (RefSeq) caveolin-2 [K12958]
CAV3 (121165880): (RefSeq) caveolin-3 [K12959]
TGFB1 (121153624): transforming growth factor beta-1 [K13375]
121153777: transforming growth factor beta-1 [K13375]
TGFB2 (121159879): transforming growth factor beta-2 [K13376]
IGF2 (121150145): insulin-like growth factor 2 [K13769]
SDC2 (121151300): (RefSeq) syndecan-2 [K16336]
SDC4 (121157305): syndecan 4 [K16338]
IQGAP1 (121148601): (RefSeq) ras GTPase-activating-like protein IQGAP1 [K16848]
THBS1 (121148469): (RefSeq) thrombospondin-1 [K16857]
TIMP3 (121159745): metalloproteinase inhibitor 3 [K16866]
ROCK2 (121164685): Rho-associated protein kinase 2 [K17388; EC 2.7.11.39]
FGF2 (121147506): fibroblast growth factor 2 [K18497]
PRKCB (121151603): classical protein kinase C beta type [K19662; EC 2.7.11.13]
PRKCG (121154931): classical protein kinase C gamma type [K19663; EC 2.7.11.13]
